ATP-dependent chromatin remodeling - Remersonia thermophila
KEGG pathway rthe03082
Organism: Remersonia thermophila (Eukaryotes > Fungi > Ascomycetes > Sordariomycetes)
Derived from the reference map by orthology, which does not show that the pathway is active here.
Class: Genetic Information Processing > Chromosome

Genes:
* VTJ83DRAFT_846 (98129178): transcription initiation factor TFIID/TFIIF subunit [K03140]
* VTJ83DRAFT_6302 (98127643): RuvB-like protein 1 [K04499; EC 5.6.2.4]
* VTJ83DRAFT_2954 (98123925): ubiquitin carboxyl-terminal hydrolase L5 [K05610; EC 3.4.19.12]
* VTJ83DRAFT_3381 (98124397): ubiquitin carboxyl-terminal hydrolase L5 [K05610; EC 3.4.19.12]
* VTJ83DRAFT_741 (98128873): histone deacetylase 1/2 [K06067; EC 3.5.1.98]
* VTJ83DRAFT_5825 (98127112): transformation/transcription domain-associated protein [K08874]
* VTJ83DRAFT_1921 (98122778): histone-binding protein RBBP4 [K10752]
* VTJ83DRAFT_3017 (98123996): histone H2A [K11251]
* VTJ83DRAFT_6206 (98127536): histone H2A [K11251]
* VTJ83DRAFT_4151 (98125253): histone acetyltransferase HTATIP [K11304; EC 2.3.1.48]
* VTJ83DRAFT_3405 (98124424): enhancer of polycomb-like protein [K11322]
* VTJ83DRAFT_7478 (98128948): DNA methyltransferase 1-associated protein 1 [K11324]
* VTJ83DRAFT_6666 (98128046): RuvB-like protein 2 [K11338; EC 5.6.2.3]
* VTJ83DRAFT_959 (98129303): YEATS domain-containing protein 4 [K11341]
* VTJ83DRAFT_283 (98123787): chromatin modification-related protein EAF6 [K11344]
* VTJ83DRAFT_602 (98127329): actin-related protein 4 [K11400]
* VTJ83DRAFT_2548 (98123474): SWI/SNF-related matrix-associated actin-dependent regulator of chromatin subfamily B member 1 [K11648]
* VTJ83DRAFT_5037 (98126237): SWI/SNF-related matrix-associated actin-dependent regulator of chromatin subfamily C [K11649]
* VTJ83DRAFT_6257 (98127592): SWI/SNF-related matrix-associated actin-dependent regulator of chromatin subfamily D [K11650]
* VTJ83DRAFT_7438 (98128904): SWI/SNF-related matrix-associated actin-dependent regulator of chromatin subfamily A member 5 [K11654; EC 5.6.2.-]
* VTJ83DRAFT_3112 (98124102): helicase SRCAP/SWR1 [K11661; EC 5.6.2.-]
* VTJ83DRAFT_5314 (98126545): actin-related protein 6 [K11662]
* VTJ83DRAFT_2294 (98123192): zinc finger HIT domain-containing protein 1 [K11663]
* VTJ83DRAFT_3768 (98124826): chromatin-remodeling ATPase INO80 [K11665; EC 5.6.2.-]
* VTJ83DRAFT_4857 (98126036): INO80 complex subunit C [K11667]
* VTJ83DRAFT_4859 (98126038): actin-related protein 5 [K11672]
* VTJ83DRAFT_1061 (98121823): actin-related protein 8 [K11673]
* VTJ83DRAFT_6461 (98127819): Ino eighty subunit 2 [K11676]
